A KEGG organism pathway
Organism: Trichomycterus rosablanca (Eukaryotes > Animals > Fishes > Siluriformes)
Projected from a reference pathway through KEGG orthologs, so not all of it need apply to this organism.

Reactions:
  2-Oxo-3-hydroxy-4-phosphobutanoate <=> O-Phospho-4-hydroxy-L-threonine. O-Phospho-4-hydroxy-L-threonine + 2-Oxoglutarate <=> 2-Oxo-3-hydroxy-4-phosphobutanoate + L-Glutamate (R05085, EC 2.6.1.52). Catalysed by phosphoserine aminotransferase: psat1 (134335452).
  Pyridoxine phosphate => Pyridoxal phosphate. Pyridoxine phosphate + Oxygen <=> Hydrogen peroxide + Pyridoxal phosphate (R00278, EC 1.4.3.5). Catalysed by pyridoxamine 5'-phosphate oxidase: pnpo (134321357).
  Pyridoxal => Pyridoxal phosphate. ATP + Pyridoxal <=> ADP + Pyridoxal phosphate (R00174, EC 2.7.1.35). Catalysed by pyridoxine kinase: pdxka (134324463), pdxkb (134329239).
  Pyridoxal phosphate => Pyridoxal. Pyridoxal phosphate + H2O <=> Pyridoxal + Orthophosphate (R00173, EC 3.1.3.74). Catalysed by pyridoxal phosphatase: pdxp (134332763); pyridoxal phosphate phosphatase PHOSPHO2: phospho2 (134316201).
  Pyridoxal => 4-Pyridoxate. Pyridoxal + Oxygen + H2O <=> 4-Pyridoxate + Hydrogen peroxide (R01709, EC 1.2.3.1). Catalysed by aldehyde oxidase: aox6 (134304379).
  Pyridoxine <=> Pyridoxal. Pyridoxine + Oxygen <=> Pyridoxal + Hydrogen peroxide (R01711, EC 1.4.3.5). Catalysed by pyridoxamine 5'-phosphate oxidase: pnpo.
  Pyridoxine => Pyridoxine phosphate. ATP + Pyridoxine <=> ADP + Pyridoxine phosphate (R01909, EC 2.7.1.35). Catalysed by pyridoxine kinase: pdxka, pdxkb.
  Pyridoxine phosphate => Pyridoxine. Pyridoxine + Orthophosphate <=> Pyridoxine phosphate + H2O (R01911, EC 3.1.3.74). Catalysed by pyridoxal phosphatase: pdxp; pyridoxal phosphate phosphatase PHOSPHO2: phospho2.
  Pyridoxamine phosphate => Pyridoxal phosphate. Pyridoxamine phosphate + H2O + Oxygen <=> Pyridoxal phosphate + Ammonia + Hydrogen peroxide (R00277, EC 1.4.3.5). Catalysed by pyridoxamine 5'-phosphate oxidase: pnpo.
  Pyridoxamine <=> Pyridoxal. Pyridoxamine + H2O + Oxygen <=> Pyridoxal + Ammonia + Hydrogen peroxide (R01710, EC 1.4.3.5). Catalysed by pyridoxamine 5'-phosphate oxidase: pnpo.
  Pyridoxamine => Pyridoxamine phosphate. ATP + Pyridoxamine <=> ADP + Pyridoxamine phosphate (R02493, EC 2.7.1.35). Catalysed by pyridoxine kinase: pdxka, pdxkb.
  Pyridoxamine phosphate => Pyridoxamine. Pyridoxamine + Orthophosphate <=> Pyridoxamine phosphate + H2O (R02494, EC 3.1.3.74). Catalysed by pyridoxal phosphatase: pdxp; pyridoxal phosphate phosphatase PHOSPHO2: phospho2.

Name of this pathway: Vitamin B6 metabolism - Trichomycterus rosablanca
KEGG pathway trn00750
Class: Metabolism > Metabolism of cofactors and vitamins
